Organism: Amborella trichopoda

Inferred computationally, by protein orthology, from the curated rice pathway; names of forms and residue numbers follow that pathway's proteins.

Steps, following the curated links (steps without a link are placed after those that make their inputs):

Step 1: O2+L-aspartate->H2O2+iminoaspartate
Inputs: L-Asp [cytosol] + O2 [cytosol]
Outputs: iminoaspartate [cytoplasm] + H2O2 [cytosol]
Catalyst: AO [cytosol], oxidoreductase activity, acting on the CH-NH2 group of donors, oxygen as acceptor (EC 1.4.3)
Where:
  L-Asp = L-aspartate(1-)
  iminoaspartate = iminoaspartic acid
Next: step 2

Step 2: iminoaspartate+dihydroxy-acetone-phosphate->quinolinate+H2O+phosphate
Inputs: iminoaspartate [cytoplasm] + DHAP [cytosol]
Outputs: 2 H2O [cytosol] + Pi [cytosol] + QUIN [cytosol]
Catalyst: QS [cytosol], quinolinate synthetase A activity
Where:
  DHAP = glycerone phosphate(2-)
  QUIN = quinolinate(2-)
Next: step 3

Step 3: Nicotinate-nucleotide pyrophosphorylase (carboxylating)
Inputs: PRPP + QUIN
Outputs: CO2 + PPi + NAMN
Takes place in: cytosol
Catalyst: QPT, nicotinate-nucleotide diphosphorylase (carboxylating) activity (EC 2.4.2.19)
Where:
  PRPP = 5-O-phosphonato-alpha-D-ribofuranosyl diphosphate(5-)
  NAMN = nicotinate D-ribonucleotide(2-)

Step 4: NAD(+) synthetase (glutamine-hydrolysing)
Inputs: ATP + H2O + L-Gln + NAAD
Outputs: AMP + L-Glu + NAD+ + PPi
Takes place in: cytosol
Catalyst: LOC18427201, NAD+ synthase (glutamine-hydrolyzing) activity (EC 6.3.5.1)
Where:
  L-Gln = L-glutamine zwitterion
  NAAD = deamido-NAD(2-)
  L-Glu = L-glutamate(1-)

Participating genes (4): AO, LOC18427201, QPT, QS

Pathway: NAD biosynthesis I (from aspartate)
Plant Reactome R-ATR-1119384

Part of: Cofactor biosyntheses